TCA cycle, glyoxylate bypass in Pelistega ratti NLN63

Genome GCF_009833965.1 (Betaproteobacteria); 2 of 2 orthologous groups present.

- AceA, Isocitrate lyase (COG2224; EC 4.1.3.1): F9B76_RS06475 (WP_159991373.1, 531 aa)
- AceB, Malate synthase (COG2225; EC 2.3.3.9): F9B76_RS06470 (WP_159991372.1, 726 aa)
